A KEGG organism pathway
Organism: Aquitalea magnusonii (Prokaryotes > Bacteria > Betaproteobacteria > Aquitalea)
The steps and any description are KEGG's general ones. This genome's genes are matched to them by orthology.

Reaction sequence 1
Step 1: Oxaloacetate + Propanoyl-CoA <=> 2-Methylcitrate. 2-Methylcitrate + CoA <=> Propanoyl-CoA + Oxaloacetate + H2O (R00931, EC 2.3.3.5). Catalysed by 2-methylcitrate synthase: DLM_1435.
Step 2: 2-Methylcitrate => 2-Methyl-trans-aconitate. 2-Methylcitrate <=> 2-Methyl-trans-aconitate + H2O (R11263, EC 4.2.1.117). Catalysed by 2-methylcitrate dehydratase (2-methyl-trans-aconitate forming): DLM_1434.
Step 3: 2-Methyl-trans-aconitate <=> (Z)-But-2-ene-1,2,3-tricarboxylate (R11264, EC 5.3.3.-). Catalysed by 2-methylaconitate isomerase: DLM_1433.
Step 4: (Z)-But-2-ene-1,2,3-tricarboxylate <=> (2S,3R)-3-Hydroxybutane-1,2,3-tricarboxylate. (2S,3R)-3-Hydroxybutane-1,2,3-tricarboxylate <=> (Z)-But-2-ene-1,2,3-tricarboxylate + H2O (R04425, EC 4.2.1.99). Catalysed by aconitate hydratase 2 / 2-methylisocitrate dehydratase: DLM_2020.
Step 5: (2S,3R)-3-Hydroxybutane-1,2,3-tricarboxylate <=> Succinate. (2S,3R)-3-Hydroxybutane-1,2,3-tricarboxylate <=> Pyruvate + Succinate (R00409, EC 4.1.3.30). Catalysed by methylisocitrate lyase: DLM_1436.
Step 6: Succinate => Fumarate. Quinone + Succinate <=> Hydroquinone + Fumarate (R02164, EC 1.3.5.1). Catalysed by succinate dehydrogenase flavoprotein subunit: DLM_0350; succinate dehydrogenase iron-sulfur subunit: DLM_0351; succinate dehydrogenase membrane anchor subunit: DLM_0349.
Step 7: Fumarate => (S)-Malate. (S)-Malate <=> Fumarate + H2O (R01082, EC 4.2.1.2). Catalysed by fumarate hydratase, class I: DLM_2933; fumarate hydratase, class II: DLM_2187.
Step 8: (S)-Malate => Oxaloacetate. (S)-Malate + NAD+ <=> Oxaloacetate + NADH + H+ (R00342, EC 1.1.1.37). Catalysed by malate dehydrogenase: DLM_0346.

Further reactions
- Propenoyl-CoA <=> 3-Hydroxypropionyl-CoA. 3-Hydroxypropionyl-CoA <=> Propenoyl-CoA + H2O (R03045, EC 4.2.1.17). Catalysed by enoyl-CoA hydratase: DLM_3564, DLM_3134.
- 3-Oxopropanoate => Acetyl-CoA. 3-Oxopropanoate + CoA + NAD+ <=> Acetyl-CoA + CO2 + NADH + H+ (R00705, EC 1.2.1.18, 1.2.1.27). Catalysed by malonate-semialdehyde dehydrogenase (acetylating) / methylmalonate-semialdehyde dehydrogenase: DLM_0563, DLM_2549, DLM_2360.
- 3-Oxopropanoate => Acetyl-CoA. 3-Oxopropanoate + CoA + NADP+ <=> Acetyl-CoA + CO2 + NADPH + H+ (R00706, EC 1.2.1.18). Catalysed by malonate-semialdehyde dehydrogenase (acetylating) / methylmalonate-semialdehyde dehydrogenase: DLM_0563, DLM_2549, DLM_2360.
- Propanoyl-CoA <=> Propionyladenylate. Propionyladenylate + CoA <=> AMP + Propanoyl-CoA (R00926, EC 6.2.1.1, 6.2.1.17). Catalysed by acetyl-CoA synthetase: DLM_0667; propionyl-CoA synthetase: DLM_4242.
- Propionyladenylate <=> Propanoate. ATP + Propanoate <=> Diphosphate + Propionyladenylate (R01354, EC 6.2.1.1, 6.2.1.17). Catalysed by acetyl-CoA synthetase: DLM_0667; propionyl-CoA synthetase: DLM_4242.
- Propanoyl phosphate <=> Propanoyl-CoA. Propanoyl-CoA + Orthophosphate <=> Propanoyl phosphate + CoA (R00921, EC 2.3.1.8). Catalysed by phosphate acetyltransferase: DLM_3186; phosphate acetyltransferase: DLM_1458.
- 2-Oxobutanoate <=> Propanoyl-CoA. 2-Oxobutanoate + CoA <=> Propanoyl-CoA + Formate (R06987, EC 2.3.1.54). Catalysed by formate C-acetyltransferase: DLM_2261.
- Enzyme N6-(dihydrolipoyl)lysine => Enzyme N6-(lipoyl)lysine. Enzyme N6-(dihydrolipoyl)lysine + NAD+ <=> Enzyme N6-(lipoyl)lysine + NADH + H+ (R07618, EC 1.8.1.4). Catalysed by dihydrolipoyl dehydrogenase: DLM_3771, DLM_0358.
- Propanoate <=> Propanoyl phosphate. ATP + Propanoate <=> ADP + Propanoyl phosphate (R01353, EC 2.7.2.1). Catalysed by acetate kinase: DLM_3187, DLM_1459.
- 3-Oxopropanoate <=> beta-Alanine. L-Alanine + 3-Oxopropanoate <=> Pyruvate + beta-Alanine (R00907, EC 2.6.1.18). Catalysed by beta-alanine--pyruvate transaminase: DLM_2359.
- beta-Alanine <=> 3-Oxopropanoate. beta-Alanine + 2-Oxoglutarate <=> 3-Oxopropanoate + L-Glutamate (R00908, EC 2.6.1.19). Catalysed by 4-aminobutyrate aminotransferase: DLM_2971, DLM_4517.
- Acetyl-CoA => Malonyl-CoA. ATP + Acetyl-CoA + HCO3- <=> ADP + Orthophosphate + Malonyl-CoA (R00742, EC 6.4.1.2). Catalysed by acetyl-CoA carboxylase, biotin carboxylase subunit: DLM_2236, DLM_0166; acetyl-CoA carboxylase carboxyl transferase subunit alpha: DLM_1086; acetyl-CoA carboxylase carboxyl transferase subunit beta: DLM_2454; acetyl-CoA carboxylase biotin carboxyl carrier protein: DLM_0167, DLM_2235.
- (S)-Methylmalonate semialdehyde => Propanoyl-CoA. (S)-Methylmalonate semialdehyde + CoA + NAD+ <=> Propanoyl-CoA + CO2 + NADH + H+ (R00935, EC 1.2.1.27). Catalysed by malonate-semialdehyde dehydrogenase (acetylating) / methylmalonate-semialdehyde dehydrogenase: DLM_0563, DLM_2549, DLM_2360.
- Succinate <=> Succinyl-CoA. ATP + Succinate + CoA <=> ADP + Orthophosphate + Succinyl-CoA (R00405, EC 6.2.1.5). Catalysed by succinyl-CoA synthetase alpha subunit: DLM_0360; succinyl-CoA synthetase beta subunit: DLM_0359.

Compounds on the reference map, across all species
Acetyl-CoA; Succinate; Thiamin diphosphate; Malonyl-CoA; Succinyl-CoA; beta-Alanine; Propanoyl-CoA; 2-Oxobutanoate; Glycerone phosphate; Propanoate; (S)-Lactate; 3-Oxopropanoate; (S)-Lactaldehyde; Propanal; Acrylic acid; Methylglyoxal; Propane-1,2-diol; (S)-Methylmalonyl-CoA; Propynoate; Lactoyl-CoA; Propenoyl-CoA; 3-Hydroxypropanoate; (R)-Methylmalonyl-CoA; Methylmalonate; 2-Methylcitrate; beta-Alanyl-CoA; Propanoyl phosphate; (Z)-But-2-ene-1,2,3-tricarboxylate; (2S,3R)-3-Hydroxybutane-1,2,3-tricarboxylate; Hydroxyacetone; 3-Hydroxypropionyl-CoA; Propane-1-ol; Propionyladenylate; 2-Hydroxybutanoic acid; 3-Oxopropionyl-CoA; (S)-Methylmalonate semialdehyde; Enzyme N6-(lipoyl)lysine; Enzyme N6-(dihydrolipoyl)lysine; 2-(alpha-Hydroxypropyl)thiamine diphosphate; Enzyme N6-(S-propyldihydrolipoyl)lysine; 2-Methyl-trans-aconitate

This pathway is Propanoate metabolism - Aquitalea magnusonii.
KEGG pathway amah00640
Class: Metabolism > Carbohydrate metabolism

Related pathways
- Glycolysis / Gluconeogenesis; Citrate cycle (TCA cycle); Glycine, serine and threonine metabolism; Cysteine and methionine metabolism; Valine, leucine and isoleucine degradation; beta-Alanine metabolism; Pyruvate metabolism; C5-Branched dibasic acid metabolism; Pantothenate and CoA biosynthesis
